Vesicle trafficking > post-Golgi trafficking > vesicle tethering > RAB5-RAB7-dependent pathway > MON1-CCZ1 RAB7 nucleotide exchange factor complex > component CCZ1
Panicum hallii, MapMan bin assignment (PLAZA 5.0)

Identifier: 22.3.4.5.5.2
Parent bin: Vesicle trafficking > post-Golgi trafficking > vesicle tethering > RAB5-RAB7-dependent pathway > MON1-CCZ1 RAB7 nucleotide exchange factor complex

Genes assigned to this bin (1):
- Pahal.6G204100
